One subsystem of phaeogem Pelvetia canaliculata, a genome-scale metabolic model of Pelvetia canaliculata: 5 reactions and 44 genes.

1. UTP:alpha-D-glucose-1-phosphate uridylyltransferase
   UTP + α-D-glucopyranose 1-phosphate + H+ ⇌ UDP-α-D-glucose + diphosphate  (cytosol)
   Genes: (P_canaliculata_contig8838_22693_1) or (P_canaliculata_contig514_17935_1 and P_canaliculata_contig836_22165_1) or (P_canaliculata_contig18765_9443_1) or (P_canaliculata_contig34206_14560_1) or (P_canaliculata_contig836_22165_1) or (P_canaliculata_contig20581_10281_1) or (P_canaliculata_contig21329_10581_1) or (P_canaliculata_contig2698_12545_1) or (P_canaliculata_contig18765_9443_1 and P_canaliculata_contig20581_10281_1) or (P_canaliculata_contig514_17935_1) or (P_canaliculata_contig10976_1263_1 and P_canaliculata_contig22265_10930_1) or (P_canaliculata_contig369_15141_1) or (P_canaliculata_contig92294_23211_1 and P_canaliculata_contig1157_2016_1 and P_canaliculata_contig35796_14884_1 and P_canaliculata_contig124729_3229_1 and P_canaliculata_contig138429_4934_1) or (P_canaliculata_contig39536_15656_1 and P_canaliculata_contig1152_1932_1 and P_canaliculata_contig36400_15049_1) or (P_canaliculata_contig19892_9964_1)

2. ATP:D-glucose 6-phosphotransferase
   D-glucopyranose + ATP → D-glucopyranose 6-phosphate + ADP + H+  (cytosol)
   Genes: (P_canaliculata_contig32160_14043_1) or (P_canaliculata_contig2589_12211_1 and P_canaliculata_contig18067_9167_1) or (P_canaliculata_contig134678_4455_1) or (P_canaliculata_contig29589_13378_1 and P_canaliculata_contig5341_18230_1) or (P_canaliculata_contig18067_9167_1) or (P_canaliculata_contig134678_4455_1 and P_canaliculata_contig171036_8656_1) or (P_canaliculata_contig171036_8656_1) or (P_canaliculata_contig2589_12209_1 and P_canaliculata_contig12042_2650_1) or (P_canaliculata_contig17574_8894_1 and P_canaliculata_contig48577_17450_1) or (P_canaliculata_contig8_21685_1)

3. alpha-D-Glucose 1-phosphate 1,6-phosphomutase
   α-D-glucopyranose 1-phosphate ⇌ D-glucopyranose 6-phosphate  (cytosol)
   Genes: (P_canaliculata_contig1855_9349_1) or (P_canaliculata_contig8838_22693_1) or (P_canaliculata_contig1860_9387_1) or (P_canaliculata_contig36_14936_1) or (P_canaliculata_contig10038_98_1) or (P_canaliculata_contig8_21696_1) or (P_canaliculata_contig8_21686_1) or (P_canaliculata_contig143_5518_1 and P_canaliculata_contig1860_9387_1) or (P_canaliculata_contig1837_9285_1)

4. beta-D-Glucose 6-phosphate ketol-isomerase
   α-D-glucose 6-phosphate ⇌ β-D-fructofuranose 6-phosphate  (cytosol)
   Genes: (P_canaliculata_contig14550_5783_1) or (P_canaliculata_contig212_10534_1) or (P_canaliculata_contig112342_1594_1)

5. RXN-14354
   a plant soluble heteroglycan + D-glucopyranose ⇌ a plant soluble heteroglycan + maltose  (cytosol)
   Genes: P_canaliculata_contig186_9375_1

Subsystem: sucrose biosynthesis II